# Cell wall organisation > sporopollenin

Organism: Cucumis sativus
Source: MapMan bin assignment (MapMan store resource 536)

Cell wall organisation > sporopollenin > biosynthesis (9):
csav3_1g001860 csav3_2g010790 csav3_3g003980 csav3_3g008000 csav3_4g027940 csav3_5g013130 csav3_5g030200 csav3_5g034280 csav3_6g009910

Cell wall organisation > sporopollenin > export (2):
csav3_1g044170, csav3_3g004300

Cell wall organisation > sporopollenin > exine wall formation (3):
csav3_3g033190 csav3_4g002140 csav3_4g025980

Identifier: 21.8
Parent bin: Cell wall organisation
Child terms with annotated genes: Cell wall organisation > sporopollenin > biosynthesis (9); Cell wall organisation > sporopollenin > export (2); Cell wall organisation > sporopollenin > exine wall formation (3)
